# Other types of O-glycan biosynthesis - Macaca nemestrina (pig-tailed macaque)
KEGG pathway mni00514
Organism: Macaca nemestrina (pig-tailed macaque) (Eukaryotes > Animals > Mammals > Primates)
Genes are placed on KEGG's reference pathway by orthology. The organism may not use every step.
Class: Metabolism > Glycan biosynthesis and metabolism

O-linked glycosylation is the attachment of monosaccharides to the hydroxyl groups of amino acids, mostly serine and threonine, and is found in eukaryotes, archaea and bacteria. O-glycans exhibit diverse types of modifications where the innermost monosaccharide is N-acetylgalactosamine (map00512), mannose in mammals (map00515), and others (this map) including N-acetylglucosamine, fucose, glucose, galactose, mannose in yeast and arabinose in plants.

## Reactions
* UDP-alpha-D-galactose + Procollagen 5-hydroxy-L-lysine <=> UDP + 5-(D-Galactosyloxy)-L-lysine-procollagen (R03380, EC 2.4.1.50). Catalysed by collagen beta-1,O-galactosyltransferase: COLGALT2 (105484573), COLGALT1 (105486741); lysyl hydroxylase/galactosyltransferase/glucosyltransferase: PLOD3 (105492738).
* UDP-glucose + 5-(D-Galactosyloxy)-L-lysine-procollagen <=> UDP + 1,2-D-Glucosyl-5-D-(galactosyloxy)-L-lysine-procollagen (R04491, EC 2.4.1.66). Catalysed by lysyl hydroxylase/galactosyltransferase/glucosyltransferase: PLOD3.
* UDP-N-acetyl-D-galactosamine + [Protein]-L-serine <=> UDP + Tn antigen (R05907, EC 2.4.1.41). Catalysed by polypeptide N-acetylgalactosaminyltransferase: GALNT17 (105466339), GALNT7 (105466671), GALNTL6 (105466678), GALNT16 (105472895), GALNT6 (105474345), GALNTL5 (105474926), GALNT11 (105474931), GALNT12 (105477207), GALNT14 (105479700), GALNT10 (105482624), GALNT3 (105483308), POC1B (105483756), GALNT8 (105484161), GALNT18 (105488798), GALNT15 (105490415), GALNT9 (105490556), GALNT5 (105493216), GALNT13 (105493237), GALNT1 (105498865), GALNT2 (105499152).
* UDP-D-galactose + Tn antigen <=> UDP + Thomsen-Friedenreich antigen (R05908, EC 2.4.1.122). Catalysed by glycoprotein-N-acetylgalactosamine 3-beta-galactosyltransferase: C1GALT1 (105475564); C1GALT1-specific chaperone 1: C1GALT1C1L (105464934), C1GALT1C1 (105468418).
* Dolichyl phosphate D-mannose + [Protein]-L-serine <=> Dolichyl phosphate + G13027 (R07620, EC 2.4.1.109). Catalysed by dolichyl-phosphate-mannose-protein mannosyltransferase: POMT1 (105464053), POMT2 (105495846).
* UDP-D-xylose + G13051 <=> UDP + G03532 (R09290, EC 2.4.2.42). Catalysed by UDP-D-xylose:beta-D-glucoside alpha-1,3-D-xylosyltransferase: GXYLT1 (105470129), GXYLT2 (105479588).
* GDP-L-fucose + [Protein]-L-serine <=> GDP + G13052 (R09295, EC 2.4.1.221). Catalysed by peptide-O-fucosyltransferase: POFUT2 (105472498), POFUT1 (105496184).
* UDP-N-acetyl-D-glucosamine + G13052 <=> UDP + G13053 (R09296, EC 2.4.1.222). Catalysed by fringe: MFNG (105464487), RFNG (105469329), LFNG (105483398).
* CMP-N-acetylneuraminate + G13054 <=> CMP + G05914 (R09297, EC 2.4.3.6). Catalysed by N-acetyllactosaminide alpha-2,3-sialyltransferase (sialyltransferase 6): ST3GAL3 (105494891).
* CMP-N-acetylneuraminate + G13054 <=> CMP + G10982 (R09298, EC 2.4.3.1). Catalysed by beta-galactoside alpha-2,6-sialyltransferase (sialyltransferase 1): ST6GAL1 (105470895); beta-galactoside alpha-2,6-sialyltransferase (sialyltransferase 2): ST6GAL2 (105490176).
* UDP-D-galactose + G13053 <=> UDP + G13054 (R09299, EC 2.4.1.-). Catalysed by beta-1,4-galactosyltransferase 1: B4GALT1 (105485655); beta-1,4-galactosyltransferase 2: B4GALT2 (105494898); beta-1,4-galactosyltransferase 3: B4GALT3 (105498202).
* UDP-N-acetyl-D-glucosamine + [Protein]-L-serine <=> UDP + G12573 (R09304, EC 2.4.1.255). Catalysed by protein O-GlcNAc transferase: OGT (105476641); EGF domain-specific O-GlcNAc transferase: EOGT (105483833).
* UDP-D-glucose + [Protein]-L-serine <=> UDP + G13051 (R09315, EC 2.4.1.376). Catalysed by EGF-domain serine glucosyl/xylosyltransferase: POGLUT1 (105470341).
* UDP-D-glucose + G13052 <=> UDP + G10981 (R09316, EC 2.4.1.-). Catalysed by UDP-glucose:O-linked fucose beta-1,3-glucosyltransferase: B3GLCT (105485984).
* UDP-D-xylose + G03532 <=> UDP + G10913 (R12637, EC 2.4.2.62). Catalysed by xylosyl alpha-1,3-xylosyltransferase: XXYLT1 (105470806).

## Other genes on the map
* POFUT3 (105476614): peptide-O-fucosyltransferase [K09669; EC 2.4.1.221]
* POFUT4 (105466016): peptide-O-fucosyltransferase [K11257; EC 2.4.1.221]
